glucosinolate biosynthesis from hexahomomethionine

Organism: Zea mays M162W
Source: MaizeGDB_E2P2_M162W E2P2 pathway table (computationally predicted pathway/genome database)

Identifier: PWYQT-4475
Pathway class: Glucosinolate Biosynthesis
Linked pathways: 10-(methylsulfanyl)-2-oxodecanoate -> aliphatic glucosinolate biosynthesis, side chain elongation cycle
Evidence in the reference record: experimental
References: PMID 19483696, 20303821, 18799661

Summary (from the reference record of this pathway):
Glucosinolates are nitrogen and sulfur containing secondary metabolites found mainly in the order Capparales, which includes crop plants such as oilseed rape, and the model plant Arabidopsis of the Brassicaceae family. Glucosinolates play an important role in plant defense. They also give the typical sharp taste and odor to many members of the Brassicaceae family such as mustard. Glucosinolates are derived from amino acids including methionine, phenylalanine and tyrosine, or tryptophan and are grouped into aliphatic, aromatic, and indolic glucosinolates, respectively. Most of our knowledge on glucosinolate metabolism came from studies in Arabidopsis. Arabidopsis accumulates over 30 different glucosinolates, of which the majority are aliphatic glucosinolates derived from chain elongated methionine (range from homomethionine to hexahomomethionine) (compare aliphatic glucosinolate biosynthesis, side chain elongation cycle). The profile of these glucosinolates varies a lot among Arabidopsis ecotypes, a result of allelic variation of the genes involved in glucosinolate biosynthesis. The conversion of aldoxime to thiohydroximate in glucosinolate biosynthesis involves the incorporation of reduced sulfur. Cysteine was previously suggested to be the sulfur-donor. Recent evidence indicates, however, glutathione is more likely to be the sulfur-donating molecule [PMID 19483696].

Reactions in order:
1. L-hexahomomethionine + 2 dioxygen + 2 reduced [NADPH-hemoprotein reductase] => 3 H2O + CO2 + 2 oxidized [NADPH-hemoprotein reductase] + (E)-9-(methylthio)nonanaldoxime (EC 1.14.14; RXNQT-4313)
   no enzyme is linked to this step in the database
2. (E)-9-(methylthio)nonanaldoxime + dioxygen + a reduced [NADPH-hemoprotein reductase] => 1-aci-nitro-9-(methylsulfanyl)nonane + an oxidized [NADPH-hemoprotein reductase] + H2O (RXN-11419)
   no enzyme is linked to this step in the database
3. 1-aci-nitro-9-(methylsulfanyl)nonane + glutathione => (E)-1-(glutathion-S-yl)-N-hydroxy-ω-(methylsulfanyl)nonan-1-imine + H2O (RXN-11427; spontaneous)
4. (E)-1-(glutathion-S-yl)-N-hydroxy-ω-(methylsulfanyl)nonan-1-imine + H2O => (E)-1-(L-cysteinylglycin-S-yl)-N-hydroxy-ω-(methylsulfanyl)nonan-1-imine + L-glutamate (EC 3.4.19.16; RXN-11435)
   enzyme: glucosinolate gamma-glutamyl hydrolase, encoded by Zm00033ab056100, Zm00033ab105070, Zm00033ab198850, Zm00033ab219110, Zm00033ab229860
5. (E)-1-(L-cysteinylglycin-S-yl)-N-hydroxy-ω-(methylsulfanyl)nonan-1-imine + H2O => 9-(methylthio)nonyl-thiohydroximate + L-seryl-glycine (EC 4.4.1; RXN-11443)
   no enzyme is linked to this step in the database
6. UDP-α-D-glucose + 9-(methylthio)nonyl-thiohydroximate => H+ + 8-(methylthio)octyldesulfoglucosinolate + UDP (EC 2.4.1.195; RXNQT-4328)
   no enzyme is linked to this step in the database
7. 8-(methylthio)octyldesulfoglucosinolate + 3'-phosphoadenylyl-sulfate => adenosine 3',5'-bisphosphate + H+ + 8-(methylthio)octyl-glucosinolate (EC 2.8.2; RXNQT-4333)
   enzyme: enzyme, encoded by Zm00033ab055850
8. 8-(methylthio)octyl-glucosinolate + dioxygen + NADPH + H+ => 8-(methylsulfinyl)octyl-glucosinolate + H2O + NADP+ (EC 1.14.13.237; RXNQT-4338)
   enzyme: aliphatic glucosinolate S-oxygenase, encoded by Zm00033ab000480, Zm00033ab024090, Zm00033ab024530, Zm00033ab316290, Zm00033ab316300

Genes (11): Zm00033ab056100, Zm00033ab105070, Zm00033ab198850, Zm00033ab219110, Zm00033ab229860, Zm00033ab055850, Zm00033ab000480, Zm00033ab024090, Zm00033ab024530, Zm00033ab316290, Zm00033ab316300
